Organism: Eucalyptus grandis
Source: MapMan bin assignment (PLAZA 5.0)

Genes assigned to this bin (3):
- Eucgr.B02325
- LOC104432704 (ATP-dependent zinc metalloprotease FTSH 10, mitochondrial)
- LOC104432708 (ATP-dependent zinc metalloprotease FTSH 10, mitochondrial)

MapMan bin: Protein homeostasis > proteolysis > metallopeptidase activities > FtsH endopeptidase activities > FtsH mitochondrial protease complexes > FtsH3/10 matrix-AAA protease heterodimers > component Fts3/10
Identifier: 19.4.5.8.1.2.1
Parent bin: Protein homeostasis > proteolysis > metallopeptidase activities > FtsH endopeptidase activities > FtsH mitochondrial protease complexes > FtsH3/10 matrix-AAA protease heterodimers
